A KEGG organism pathway
Organism: Streptococcus hillyeri (Prokaryotes > Bacteria > Bacilli > Streptococcus)
The steps and any description are KEGG's general ones. This genome's genes are matched to them by orthology.
Only part of this genome's gene assignments is listed here.

Reactions
* 3,4-Dihydroxyphenylethyleneglycol <=> 3,4-Dihydroxymandelaldehyde. 3,4-Dihydroxyphenylethyleneglycol + NAD+ <=> 3,4-Dihydroxymandelaldehyde + NADH + H+ (R04880, EC 1.1.1.1). Catalysed by acetaldehyde dehydrogenase / alcohol dehydrogenase: adhE (AB6M99_00360).

This pathway is Tyrosine metabolism - Streptococcus hillyeri.
KEGG pathway shil00350
Class: Metabolism > Amino acid metabolism
